Molybdopterin biosynthesis in Gephyromycinifex aptenodytis NJES-13

Genome GCF_012277275.1 (Actinomycetota); 9 of 12 orthologous groups present.

- ModA, ABC-type molybdate transport system, periplasmic component (COG0725): G9V96_RS14730 (WP_210424421.1, 266 aa)
- MoaA, GTP 3',8-cyclase MoaA (COG2896; EC 4.1.99.22): G9V96_RS02065 (WP_168581550.1, 352 aa)
  GTP + AH2 + S-adenosyl-L-methionine = (8S)-3',8-cyclo-7,8-dihydroguanosine 5'-triphosphate + 5'-deoxyadenosine + L-methionine + A + H(+)
- MoaC, Molybdenum cofactor biosynthesis enzyme MoaC (COG0315; EC 4.6.1.17): G9V96_RS06215 (WP_168582263.1, 162 aa)
  (8S)-3',8-cyclo-7,8-dihydroguanosine 5'-triphosphate = cyclic pyranopterin phosphate + diphosphate
- MoaE, Molybdopterin synthase catalytic subunit MoaE (COG0314; EC 2.8.1.12): G9V96_RS04575 (WP_168581979.1, 140 aa)
  2 [molybdopterin-synthase sulfur-carrier protein]-C-terminal-Gly-aminoethanethioate + cyclic pyranopterin phosphate + H2O = molybdopterin + 2 [molybdopterin-synthase sulfur-carrier protein]-C-terminal Gly-Gly + 2 H(+)
- MoaD, Molybdopterin synthase sulfur carrier subunit MoaD (COG1977; EC 2.8.1.12): G9V96_RS15115 (WP_226913558.1, 83 aa)
  2 [molybdopterin-synthase sulfur-carrier protein]-C-terminal-Gly-aminoethanethioate + cyclic pyranopterin phosphate + H2O = molybdopterin + 2 [molybdopterin-synthase sulfur-carrier protein]-C-terminal Gly-Gly + 2 H(+)
- MobA, Molybdopterin-guanine dinucleotide biosynthesis protein A (COG0746; EC 2.7.7.77): G9V96_RS07770 (WP_168582516.1, 188 aa)
  Mo-molybdopterin + GTP + H(+) = Mo-molybdopterin guanine dinucleotide + diphosphate
- ThiF, Molybdopterin biosynthesis adenylyltransferase (COG0476; EC 2.7.7.80): G9V96_RS04645 (WP_168581993.1, 384 aa)
  [molybdopterin-synthase sulfur-carrier protein]-C-terminal Gly-Gly + ATP + H(+) = [molybdopterin-synthase sulfur-carrier protein]-C-terminal Gly-Gly-AMP + diphosphate
- MoeA, Molybdopterin Mo-transferase (COG0303; EC 2.10.1.1): G9V96_RS06220 (WP_226913520.1, 428 aa)
  adenylyl-molybdopterin + molybdate = Mo-molybdopterin + AMP + H(+)
- MoaB, Molybdopterin adenylyltransferase MoaB/MogA (COG0521; EC 2.7.7.75): G9V96_RS06210 (WP_168582262.1, 158 aa)
  molybdopterin + ATP + H(+) = adenylyl-molybdopterin + diphosphate
Not found in this genome: ModB (COG4149), ModC (COG4148), MobB (COG1763)
